A KEGG organism pathway
Organism: Aotus nancymaae (Ma's night monkey) (Eukaryotes > Animals > Mammals > Primates)
Projected from a reference pathway through KEGG orthologs, so not all of it need apply to this organism.

[Genes]
135273215: 18S ribosomal RNA [K01979]
135273277: 18S ribosomal RNA [K01979]
135273289: 18S ribosomal RNA [K01979]
135273318: 18S ribosomal RNA [K01979]
135273323: 18S ribosomal RNA [K01979]
135273343: 18S ribosomal RNA [K01979]
135273347: 18S ribosomal RNA [K01979]
135273359: 18S ribosomal RNA [K01979]
135273363: 18S ribosomal RNA [K01979]
135273374: 18S ribosomal RNA [K01979]
135277669: 18S ribosomal RNA [K01979]
135273200: 5.8S ribosomal RNA [K01986]
135273242: 5.8S ribosomal RNA [K01986]
135273342: 5.8S ribosomal RNA [K01986]
135273362: 5.8S ribosomal RNA [K01986]
105707242: large subunit ribosomal protein L1 [K02863]
MRPL1 (105713313): large subunit ribosomal protein L1 [K02863]
MRPL10 (105716988): large subunit ribosomal protein L10 [K02864]
105710184: large subunit ribosomal protein L10Ae [K02865]
RPL10A (105723524): large subunit ribosomal protein L10Ae [K02865]
105718862: large subunit ribosomal protein L10e [K02866]
RPL10L (105719923): large subunit ribosomal protein L10e [K02866]
RPL10 (105727260): large subunit ribosomal protein L10e [K02866]
MRPL11 (105706504): large subunit ribosomal protein L11 [K02867]
RPL11 (105708438): large subunit ribosomal protein L11e [K02868]
RPL13A (105722928): large ribosomal subunit protein uL13 [K02872]
RPL13 (105726537): large subunit ribosomal protein L13e [K02873]
MRPL14 (105714677): large subunit ribosomal protein L14 [K02874]
RPL14 (105722558): large subunit ribosomal protein L14e [K02875]
105725347: large subunit ribosomal protein L14e [K02875]
MRPL15 (105710554): large subunit ribosomal protein L15 [K02876]
RPL15 (105727070): large subunit ribosomal protein L15e [K02877]
135269891: large subunit ribosomal protein L15e [K02877]
MRPL16 (105718586): large subunit ribosomal protein L16 [K02878]
MRPL17 (105720309): large subunit ribosomal protein L17 [K02879]
MRPL18 (105716571): large subunit ribosomal protein L18 [K02881]
RPL18A (105711000): large subunit ribosomal protein L18Ae [K02882]
110568110: large subunit ribosomal protein L18Ae [K02882]
RPL18 (105722567): large subunit ribosomal protein L18e [K02883]
105719391: large ribosomal subunit protein eL19-like [K02885]
105720678: LOW QUALITY PROTEIN: large ribosomal subunit protein eL19-like [K02885]
105728971: large ribosomal subunit protein eL19-like [K02885]
105734376: large ribosomal subunit protein eL19-like [K02885]
MRPL2 (105714651): large subunit ribosomal protein L2 [K02886]
MRPL20 (105727791): large subunit ribosomal protein L20 [K02887]
MRPL21 (105717643): large subunit ribosomal protein L21 [K02888]
105714934: large ribosomal subunit protein eL21-like [K02889]
105715570: large ribosomal subunit protein eL21 [K02889]
135270165: large ribosomal subunit protein eL21-like [K02889]
MRPL22 (105704529): large subunit ribosomal protein L22 [K02890]
105711166: large subunit ribosomal protein L22 [K02890]
RPL22 (105731774): large ribosomal subunit protein eL22 isoform X1 [K02891]
MRPL23 (105719895): large subunit ribosomal protein L23 [K02892]
105728769: large subunit ribosomal protein L23 [K02892]
105710441: large ribosomal subunit protein uL23-like [K02893]
RPL23A (105715118): large ribosomal subunit protein uL23 [K02893]
105717793: large ribosomal subunit protein uL23-like [K02893]
105722574: large ribosomal subunit protein uL23-like [K02893]
105731059: large ribosomal subunit protein uL23-like [K02893]
135269734: large ribosomal subunit protein uL23-like [K02893]
135273947: large ribosomal subunit protein uL23-like [K02893]
105709268: large subunit ribosomal protein L23e [K02894]
RPL23 (105717007): large subunit ribosomal protein L23e [K02894]
MRPL24 (105715435): large subunit ribosomal protein L24 [K02895]
RPL26 (105720839): large ribosomal subunit protein uL24 isoform X1 [K02898]
RPL26L1 (105723249): ribosomal protein uL24-like [K02898]
105728444: large ribosomal subunit protein uL24-like [K02898]
MRPL27 (105724730): large subunit ribosomal protein L27 [K02899]
105718422: large ribosomal subunit protein uL15-like [K02900]
RPL27A (105720285): large ribosomal subunit protein uL15 [K02900]
135273649: large ribosomal subunit protein uL15-like [K02900]
105707386: large ribosomal subunit protein eL27-like [K02901]
105733410: large ribosomal subunit protein eL27-like [K02901]
MRPL28 (105728385): large subunit ribosomal protein L28 [K02902]
105709892: large ribosomal subunit protein eL28-like [K02903]
105728296: large ribosomal subunit protein eL29-like [K02905]
MRPL3 (105716527): large subunit ribosomal protein L3 [K02906]
MRPL30 (105733448): large subunit ribosomal protein L30 [K02907]
105710788: large ribosomal subunit protein eL30-like [K02908]
105724014: large ribosomal subunit protein eL31-like [K02910]
110569564: large ribosomal subunit protein eL31-like [K02910]
MRPL32 (105731581): large subunit ribosomal protein L32 [K02911]
105712677: large ribosomal subunit protein eL32-like [K02912]
RPL32 (105730909): large ribosomal subunit protein eL32 [K02912]
MRPL33 (105733130): large subunit ribosomal protein L33 [K02913]
MRPL34 (105710992): large subunit ribosomal protein L34 [K02914]
RPL34 (105706317): large ribosomal subunit protein eL34 [K02915]
105707351: large ribosomal subunit protein eL34-like [K02915]
105726295: large ribosomal subunit protein eL34-like [K02915]
105727437: large ribosomal subunit protein eL34-like [K02915]
MRPL35 (105731245): large subunit ribosomal protein L35 [K02916]
110568685: large ribosomal subunit protein eL33-like [K02917]
RPL35 (105721210): large subunit ribosomal protein L35e [K02918]
105732818: large ribosomal subunit protein bL36m [K02919]
RPL37A (105712810): large ribosomal subunit protein eL43 [K02921]
105725313: large ribosomal subunit protein eL43-like [K02921]
RPL37 (105722514): large ribosomal subunit protein eL37 [K02922]
110568458: large ribosomal subunit protein eL37-like [K02922]
110569503: large ribosomal subunit protein eL37-like [K02922]
135275155: large ribosomal subunit protein eL37-like [K02922]
RPL38 (105718160): large subunit ribosomal protein L38e [K02923]
105704906: large ribosomal subunit protein eL39 [K02924]
105718238: large ribosomal subunit protein eL39-like [K02924]
135269720: large ribosomal subunit protein eL39-like [K02924]
RPL3L (105709780): ribosomal protein uL3-like isoform X1 [K02925]
105718923: large ribosomal subunit protein uL3-like [K02925]
RPL41 (135270401): large subunit ribosomal protein L41e [K02928]
105729078: large ribosomal subunit protein eL42-like [K02929]
105730836: large ribosomal subunit protein eL42-like [K02929]
105734162: large ribosomal subunit protein eL6-like [K02934]
135274835: large ribosomal subunit protein eL6-like [K02934]
MRPL12 (105717477): large subunit ribosomal protein L7/L12 [K02935]
105724261: large subunit ribosomal protein L7/L12 [K02935]
105709406: large ribosomal subunit protein eL8-like [K02936]
105713292: large ribosomal subunit protein eL8 isoform X2 [K02936]
105714249: large ribosomal subunit protein eL8-like [K02936]
105714944: large ribosomal subunit protein eL8-like [K02936]
105727055: large ribosomal subunit protein eL8-like [K02936]
105732053: large ribosomal subunit protein eL8-like [K02936]
110568456: large ribosomal subunit protein eL8-like [K02936]
135271815: large ribosomal subunit protein eL8-like [K02936]
RPL7 (105724803): large ribosomal subunit protein uL30 [K02937]
RPL8 (105731498): large subunit ribosomal protein L8e [K02938]
MRPL9 (105724260): large subunit ribosomal protein L9 [K02939]
105728190: large subunit ribosomal protein L9e [K02940]
RPL9 (105732700): large subunit ribosomal protein L9e [K02940]
105728057: large ribosomal subunit protein uL10-like [K02941]
RPLP2 (105719867): large subunit ribosomal protein LP2 [K02943]
105714295: small ribosomal subunit protein eS10-like [K02947]
105718295: small ribosomal subunit protein eS10-like [K02947]
135276662: small ribosomal subunit protein eS10-like [K02947]
105707644: small subunit ribosomal protein S11 [K02948]
MRPS12 (105705946): small subunit ribosomal protein S12 [K02950]
105729187: small ribosomal subunit protein eS12-like [K02951]
105731736: small ribosomal subunit protein eS12-like [K02951]
RPS13 (105720214): small ribosomal subunit protein uS15 [K02953]
MRPS14 (105711608): small subunit ribosomal protein S14 [K02954]
RPS14 (105715103): small subunit ribosomal protein S14e [K02955]
105724309: small subunit ribosomal protein S14e [K02955]
MRPS15 (105708180): small subunit ribosomal protein S15 [K02956]
105734600: small ribosomal subunit protein uS8-like [K02957]
110567792: small ribosomal subunit protein uS8 [K02957]
135273618: small ribosomal subunit protein uS8 [K02957]
105722384: small ribosomal subunit protein uS19-like [K02958]
MRPS16 (105722621): small subunit ribosomal protein S16 [K02959]
RPS16 (105705800): small ribosomal subunit protein uS9 [K02960]
135269505: small ribosomal subunit protein uS9 [K02960]
MRPS17 (105715019): small subunit ribosomal protein S17 [K02961]
105706538: small subunit ribosomal protein S18 [K02963]
MRPS18C (105713337): small subunit ribosomal protein S18 [K02963]
MRPS18A (105714673): small subunit ribosomal protein S18 [K02963]
RPS19 (105723476): small subunit ribosomal protein S19e [K02966]
MRPS2 (105712278): small subunit ribosomal protein S2 [K02967]
110569206: small ribosomal subunit protein bS21m-like [K02970]
RPS21 (105708908): small subunit ribosomal protein S21e [K02971]
105721454: small subunit ribosomal protein S21e [K02971]
RPS23 (105734672): small subunit ribosomal protein S23e [K02973]
135276258: small subunit ribosomal protein S23e [K02973]
105710143: small ribosomal subunit protein eS24-like [K02974]
105715295: small ribosomal subunit protein eS24-like [K02974]
105725289: small ribosomal subunit protein eS24-like [K02974]
RPS24 (105726736): small ribosomal subunit protein eS24 isoform X1 [K02974]
135269459: small ribosomal subunit protein eS24-like [K02974]
105719658: ubiquitin-ribosomal protein eS31 fusion protein-like [K02977]
135276733: ubiquitin-ribosomal protein eS31 fusion protein-like [K02977]
110567431: small ribosomal subunit protein eS28-like [K02979]
RPS29 (105719948): small ribosomal subunit protein uS14 [K02980]
110567424: LOW QUALITY PROTEIN: small ribosomal subunit protein uS14-like [K02980]
110568689: small ribosomal subunit protein uS14-like [K02980]
110569352: small ribosomal subunit protein uS14-like [K02980]
105715047: small ribosomal subunit protein uS5-like [K02981]
105716608: small ribosomal subunit protein uS5-like [K02981]
105729393: small ribosomal subunit protein uS5-like [K02981]
FAU (105724438): small subunit ribosomal protein S30e [K02983]
105708549: small ribosomal subunit protein eS1-like [K02984]
105710833: small ribosomal subunit protein eS1-like [K02984]
135276040: small ribosomal subunit protein eS1-like [K02984]
105719681: small subunit ribosomal protein S3e [K02985]
RPS3 (105729049): small subunit ribosomal protein S3e [K02985]
MRPS5 (105707364): small subunit ribosomal protein S5 [K02988]
105705037: small subunit ribosomal protein S6 [K02990]
MRPS6 (105712815): small subunit ribosomal protein S6 [K02990]
105711793: small ribosomal subunit protein eS6-like [K02991]
105723166: small ribosomal subunit protein eS6-like [K02991]
MRPS7 (105718268): small subunit ribosomal protein S7 [K02992]
105724547: small ribosomal subunit protein eS7-like [K02993]
135268661: small ribosomal subunit protein eS7-like [K02993]
135274759: small ribosomal subunit protein eS7-like [K02993]
105704689: small ribosomal subunit protein eS8-like [K02995]
RPS8 (105704978): small ribosomal subunit protein eS8 [K02995]
105705890: small ribosomal subunit protein eS8-like [K02995]
110567626: small ribosomal subunit protein eS8-like [K02995]
135275253: small ribosomal subunit protein eS8-like [K02995]
105722433: small subunit ribosomal protein S9 [K02996]
MRPS9 (105730366): small subunit ribosomal protein S9 [K02996]
105707249: small subunit ribosomal protein S9e [K02997]
RPS9 (105732519): small subunit ribosomal protein S9e [K02997]
105713265: small ribosomal subunit protein uS2B-like [K02998]
105727377: small ribosomal subunit protein uS2-like [K02998]
105733102: small ribosomal subunit protein uS2-like [K02998]
MRPL58 (105718139): peptidyl-tRNA hydrolase ICT1 (large subunit ribosomal protein L58) [K15033; EC 3.1.1.29]
MRPS22 (105716468): small subunit ribosomal protein S22 [K17401]
MRPS23 (105722794): small subunit ribosomal protein S23 [K17402]
MRPS24 (105708077): small subunit ribosomal protein S24 [K17403]
105721134: small subunit ribosomal protein S24 [K17403]
MRPS25 (105731105): small subunit ribosomal protein S25 [K17404]
MRPS26 (110567166): small subunit ribosomal protein S26 [K17405]
MRPS27 (105723929): small subunit ribosomal protein S27 [K17406]
TPD52 (105716330): small subunit ribosomal protein S28 [K17407]
DAP3 (105715470): small subunit ribosomal protein S29 [K17408]
MRPS30 (105715265): small subunit ribosomal protein S30 [K17409]
MRPS31 (105729188): small subunit ribosomal protein S31 [K17410]
105704819: small ribosomal subunit protein mS33-like [K17411]
MRPS34 (105709810): small subunit ribosomal protein S34 [K17412]
MRPS35 (105732227): small subunit ribosomal protein S35 [K17413]
KGD4 (105723943): small subunit ribosomal protein S36 [K17414]
MRPL37 (105710289): large subunit ribosomal protein L37 [K17418]
105714743: large subunit ribosomal protein L38 [K17419]
MRPL38 (105718110): large subunit ribosomal protein L38 [K17419]
MRPL39 (105732661): large subunit ribosomal protein L39 [K17420]
MRPL41 (105712275): large subunit ribosomal protein L41 [K17422]
MRPL43 (105708167): large subunit ribosomal protein L43 [K17424]
MRPL44 (105712717): large subunit ribosomal protein L44 [K17425; EC 3.1.26.-]
MRPL46 (105707643): large subunit ribosomal protein L46 [K17427]
MRPL47 (105730828): large subunit ribosomal protein L47 [K17428]
MRPL48 (105720410): large subunit ribosomal protein L48 [K17429]
MRPL49 (105724437): large subunit ribosomal protein L49 [K17430]
105722869: large subunit ribosomal protein L50 [K17431]
MRPL50 (110567133): large subunit ribosomal protein L50 [K17431]
MRPL51 (105731179): large subunit ribosomal protein L51 [K17432]
MRPL52 (105727000): large subunit ribosomal protein L52 [K17433]
MRPL54 (105706047): large subunit ribosomal protein L54 [K17435]
MRPL55 (105731095): large subunit ribosomal protein L55 [K17436]
PTCD3 (105731249): pentatricopeptide repeat domain-containing protein 3 (small subunit ribosomal protein S39) [K17659]
B268_mgr02 (79572795): mitochondrial 12S ribosomal RNA [K26191]
B268_mgr01 (79572797): mitochondrial 16S ribosomal RNA [K26192]

Name of this pathway: Ribosome - Aotus nancymaae (Ma's night monkey)
KEGG pathway anan03010
Class: Genetic Information Processing > Translation
